Organism: Marchantia polymorpha
Source: MapMan bin assignment (MapMan store resource 538)

Genes assigned to this bin (1):
- mapoly0051s0094

MapMan bin: Protein modification > phosphorylation > TKL protein kinase superfamily > RLCK-VIII receptor-like protein kinase families > receptor-like protein kinase (RLCK-VIII)
Identifier: 18.4.1.38.1
Parent bin: Protein modification > phosphorylation > TKL protein kinase superfamily > RLCK-VIII receptor-like protein kinase families
